Thiamine metabolism in Vallitalea guaymasensis L81
Subsystem of AGORA2 Vallitalea guaymasensis L81, a genome-scale metabolic model of Vallitalea guaymasensis L81, version 2.01. It holds 8 reactions and 12 genes.

1. 4-amino-5-hydroxymethyl-2-methylpyrimidine synthetase
   5-amino-1-(5-phospho-D-ribosyl)imidazole + H2O → 4-Amino-5-hydroxymethyl-2-methylpyrimidine + glycolaldehyde + 0.5 O2 + phosphate  (cytosol)
   Genes: VguL81_RS21970
   MetaNetX MNXR80464

2. hydroxymethylpyrimidine kinase (ATP), EC 2.7.1.49
   4-Amino-5-hydroxymethyl-2-methylpyrimidine + ATP → 4-Amino-2-methyl-5-phosphomethylpyrimidine + ADP + H+  (cytosol)
   Genes: VguL81_RS21980
   MetaNetX MNXR2985

3. phosphomethylpyrimidine kinase, EC 2.7.4.7
   4-Amino-2-methyl-5-phosphomethylpyrimidine + ATP → 2-Methyl-4-amino-5-hydroxymethylpyrimidine diphosphate + ADP  (cytosol)
   Genes: VguL81_RS21980
   MetaNetX MNXR69768

4. thiamine-phosphate diphosphorylase, EC 2.5.1.3
   2-Methyl-4-amino-5-hydroxymethylpyrimidine diphosphate + 4-Methyl-5-(2-phosphoethyl)-thiazole + H+ → Diphosphate + Thiamin monophosphate  (cytosol)
   Genes: VguL81_RS03575 or VguL81_RS16060
   MetaNetX MNXR55960

5. 4-amino-2-methyl-5-phosphomethylpyrimidine synthetase
   5-amino-1-(5-phospho-D-ribosyl)imidazole + H2O + NAD+ → 4-Amino-2-methyl-5-phosphomethylpyrimidine + 2 Formate + 3 H+ + NADH  (cytosol)
   MetaNetX MNXR68362

6. hydroxyethylthiazole kinase, EC 2.7.1.50
   4-Methyl-5-(2-hydroxyethyl)-thiazole + ATP → 4-Methyl-5-(2-phosphoethyl)-thiazole + ADP + H+  (cytosol)
   Genes: VguL81_RS21975
   MetaNetX MNXR2946

7. thiazole phosphate synthesis
   ATP + L-cysteine + 1-deoxy-D-xylulose 5-phosphate + L-tyrosine → 4-Hydroxy-benzyl alcohol + 4-Methyl-5-(2-phosphoethyl)-thiazole + L-alanine + AMP + CO2 + H2O + H+ + Diphosphate  (cytosol)
   Genes: (VguL81_RS01430 or VguL81_RS01290 or VguL81_RS27345 or VguL81_RS23465) and unknown genes and VguL81_RS03590 and unknown gene and VguL81_RS03585
   MetaNetX MNXR69971

8. Thiamin Pyrophosphokinase (Ec 2.7.6.2)
   ATP + Thiamin → AMP + H+ + Thiamine diphosphate  (cytosol)
   Genes: VguL81_RS19920
   KEGG R00619; MetaNetX MNXR104886